Pathway: Peptidoglycan biosynthesis - Methylobacterium nodulans
KEGG pathway mno00550
Organism: Methylobacterium nodulans (Prokaryotes > Bacteria > Alphaproteobacteria > Methylobacterium)
Genes are placed on KEGG's reference pathway by orthology. The organism may not use every step.
Class: Metabolism > Glycan biosynthesis and metabolism

Reactions:
* UDP-N-acetyl-alpha-D-glucosamine => UDP-N-acetyl-3-(1-carboxyvinyl)-D-glucosamine. Phosphoenolpyruvate + UDP-N-acetyl-alpha-D-glucosamine <=> UDP-N-acetyl-3-(1-carboxyvinyl)-D-glucosamine + Orthophosphate (R00660, EC 2.5.1.7). Catalysed by UDP-N-acetylglucosamine 1-carboxyvinyltransferase: Mnod_4930.
* UDP-N-acetyl-3-(1-carboxyvinyl)-D-glucosamine => UDP-N-acetylmuramate. UDP-N-acetylmuramate + NAD+ <=> UDP-N-acetyl-3-(1-carboxyvinyl)-D-glucosamine + NADH + H+ (R03191, EC 1.3.1.98). Catalysed by UDP-N-acetylmuramate dehydrogenase: Mnod_7440.
* UDP-N-acetylmuramate => UDP-N-acetylmuramoyl-L-alanine. ATP + UDP-N-acetylmuramate + L-Alanine <=> ADP + Orthophosphate + UDP-N-acetylmuramoyl-L-alanine (R03193, EC 6.3.2.8). Catalysed by UDP-N-acetylmuramate--alanine ligase: Mnod_7442.
* UDP-N-acetylmuramoyl-L-alanine => UDP-N-acetylmuramoyl-L-alanyl-D-glutamate. ATP + UDP-N-acetylmuramoyl-L-alanine + D-Glutamate <=> ADP + Orthophosphate + UDP-N-acetylmuramoyl-L-alanyl-D-glutamate (R02783, EC 6.3.2.9). Catalysed by UDP-N-acetylmuramoylalanine--D-glutamate ligase: Mnod_0493.
* UDP-N-acetylmuramoyl-L-alanyl-gamma-D-glutamyl-L-lysine + D-Alanyl-D-alanine => UDPMurNAc(oyl-L-Ala-D-gamma-Glu-L-Lys-D-Ala-D-Ala). ATP + UDP-N-acetylmuramoyl-L-alanyl-gamma-D-glutamyl-L-lysine + D-Alanyl-D-alanine <=> ADP + Orthophosphate + UDPMurNAc(oyl-L-Ala-D-gamma-Glu-L-Lys-D-Ala-D-Ala) (R04573, EC 6.3.2.10). Catalysed by UDP-N-acetylmuramoyl-tripeptide--D-alanyl-D-alanine ligase: Mnod_5467.
* UDPMurNAc(oyl-L-Ala-D-gamma-Glu-L-Lys-D-Ala-D-Ala) + di-trans,poly-cis-Undecaprenyl phosphate => MurAc(oyl-L-Ala-D-gamma-Glu-L-Lys-D-Ala-D-Ala)-diphospho-undecaprenol. UDPMurNAc(oyl-L-Ala-D-gamma-Glu-L-Lys-D-Ala-D-Ala) + di-trans,poly-cis-Undecaprenyl phosphate <=> UMP + MurAc(oyl-L-Ala-D-gamma-Glu-L-Lys-D-Ala-D-Ala)-diphospho-undecaprenol (R05629, EC 2.7.8.13). Catalysed by phospho-N-acetylmuramoyl-pentapeptide-transferase: Mnod_5466.
* MurAc(oyl-L-Ala-D-gamma-Glu-L-Lys-D-Ala-D-Ala)-diphospho-undecaprenol => Undecaprenyl-diphospho-N-acetylmuramoyl-(N-acetylglucosamine)-L-alanyl-gamma-D-glutamyl-L-lysyl-D-alanyl-D-alanine. MurAc(oyl-L-Ala-D-gamma-Glu-L-Lys-D-Ala-D-Ala)-diphospho-undecaprenol + UDP-N-acetyl-alpha-D-glucosamine <=> Undecaprenyl-diphospho-N-acetylmuramoyl-(N-acetylglucosamine)-L-alanyl-gamma-D-glutamyl-L-lysyl-D-alanyl-D-alanine + UDP (R05662, EC 2.4.1.227). Catalysed by UDP-N-acetylglucosamine--N-acetylmuramyl-(pentapeptide) pyrophosphoryl-undecaprenol N-acetylglucosamine transferase: Mnod_7443.
* UDP-N-acetylmuramoyl-L-alanyl-D-glutamate => UDP-N-acetylmuramoyl-L-alanyl-gamma-D-glutamyl-meso-2,6-diaminopimelate. ATP + UDP-N-acetylmuramoyl-L-alanyl-D-glutamate + meso-2,6-Diaminoheptanedioate <=> ADP + Orthophosphate + UDP-N-acetylmuramoyl-L-alanyl-gamma-D-glutamyl-meso-2,6-diaminopimelate (R02788, EC 6.3.2.13). Catalysed by UDP-N-acetylmuramoyl-L-alanyl-D-glutamate--2,6-diaminopimelate ligase: Mnod_5468.
* UDP-N-acetylmuramoyl-L-alanyl-gamma-D-glutamyl-meso-2,6-diaminopimelate + D-Alanyl-D-alanine => UDP-N-acetylmuramoyl-L-alanyl-D-glutamyl-6-carboxy-L-lysyl-D-alanyl-D-alanine. ATP + UDP-N-acetylmuramoyl-L-alanyl-gamma-D-glutamyl-meso-2,6-diaminopimelate + D-Alanyl-D-alanine <=> ADP + Orthophosphate + UDP-N-acetylmuramoyl-L-alanyl-D-glutamyl-6-carboxy-L-lysyl-D-alanyl-D-alanine (R04617, EC 6.3.2.10). Catalysed by UDP-N-acetylmuramoyl-tripeptide--D-alanyl-D-alanine ligase: Mnod_5467.
* UDP-N-acetylmuramoyl-L-alanyl-D-glutamyl-6-carboxy-L-lysyl-D-alanyl-D-alanine + di-trans,poly-cis-Undecaprenyl phosphate => Undecaprenyl-diphospho-N-acetylmuramoyl-L-alanyl-D-glutamyl-meso-2,6-diaminopimeloyl-D-alanyl-D-alanine. UDP-N-acetylmuramoyl-L-alanyl-D-glutamyl-6-carboxy-L-lysyl-D-alanyl-D-alanine + di-trans,poly-cis-Undecaprenyl phosphate <=> UMP + Undecaprenyl-diphospho-N-acetylmuramoyl-L-alanyl-D-glutamyl-meso-2,6-diaminopimeloyl-D-alanyl-D-alanine (R05630, EC 2.7.8.13). Catalysed by phospho-N-acetylmuramoyl-pentapeptide-transferase: Mnod_5466.
* Undecaprenyl-diphospho-N-acetylmuramoyl-L-alanyl-D-glutamyl-meso-2,6-diaminopimeloyl-D-alanyl-D-alanine => Undecaprenyl-diphospho-N-acetylmuramoyl-(N-acetylglucosamine)-L-alanyl-D-glutamyl-meso-2,6-diaminopimeloyl-D-alanyl-D-alanine. Undecaprenyl-diphospho-N-acetylmuramoyl-L-alanyl-D-glutamyl-meso-2,6-diaminopimeloyl-D-alanyl-D-alanine + UDP-N-acetyl-alpha-D-glucosamine <=> Undecaprenyl-diphospho-N-acetylmuramoyl-(N-acetylglucosamine)-L-alanyl-D-glutamyl-meso-2,6-diaminopimeloyl-D-alanyl-D-alanine + UDP (R05032, EC 2.4.1.227). Catalysed by UDP-N-acetylglucosamine--N-acetylmuramyl-(pentapeptide) pyrophosphoryl-undecaprenol N-acetylglucosamine transferase: Mnod_7443.
* UDP-N-acetyl-3-(1-carboxyvinyl)-D-glucosamine => UDP-N-acetylmuramate. UDP-N-acetylmuramate + NADP+ <=> UDP-N-acetyl-3-(1-carboxyvinyl)-D-glucosamine + NADPH + H+ (R03192, EC 1.3.1.98). Catalysed by UDP-N-acetylmuramate dehydrogenase: Mnod_7440.
* D-Alanine <=> D-Alanyl-D-alanine. ATP + 2 D-Alanine <=> ADP + Orthophosphate + D-Alanyl-D-alanine (R01150, EC 6.3.2.4). Catalysed by D-alanine-D-alanine ligase: Mnod_1308, Mnod_7439.
* trans,trans-Farnesyl diphosphate => di-trans,poly-cis-Undecaprenyl diphosphate. trans,trans-Farnesyl diphosphate + 8 Isopentenyl diphosphate <=> di-trans,poly-cis-Undecaprenyl diphosphate + 8 Diphosphate (R06447, EC 2.5.1.31). Catalysed by undecaprenyl diphosphate synthase: Mnod_1536, Mnod_1631.
* di-trans,poly-cis-Undecaprenyl diphosphate => di-trans,poly-cis-Undecaprenyl phosphate. di-trans,poly-cis-Undecaprenyl diphosphate + H2O <=> di-trans,poly-cis-Undecaprenyl phosphate + Orthophosphate (R05627, EC 3.6.1.27). Catalysed by undecaprenyl-diphosphatase: Mnod_5424, Mnod_2789; undecaprenyl-diphosphatase: Mnod_0154.

Other genes on the map:
* Mnod_7388: monofunctional biosynthetic peptidoglycan transglycosylase [K03814; EC 2.4.99.28]
* Mnod_0720: penicillin-binding protein, 1A family [K05366; EC 2.4.99.28, 3.4.16.4]
* Mnod_6049: penicillin-binding protein, 1A family [K05366; EC 2.4.99.28, 3.4.16.4]
* Mnod_7522: penicillin-binding protein, 1A family [K05366; EC 2.4.99.28, 3.4.16.4]
* Mnod_0203: glycosyl transferase family 51 [K05366; EC 2.4.99.28, 3.4.16.4]
* Mnod_0506: penicillin-binding protein, 1A family [K05366; EC 2.4.99.28, 3.4.16.4]
* Mnod_5858: glycosyl transferase family 51 [K05366; EC 2.4.99.28, 3.4.16.4]
* Mnod_5115: glycosyl transferase family 51 [K05366; EC 2.4.99.28, 3.4.16.4]
* Mnod_1733: penicillin-binding protein 1C [K05367; EC 2.4.99.28]
* Mnod_5469: penicillin-binding protein transpeptidase [K03587; EC 3.4.16.4]
* Mnod_6924: peptidase S11 D-alanyl-D-alanine carboxypeptidase 1 [K07258; EC 3.4.16.4]
